Pathway: Monoterpenoid biosynthesis - Ricinus communis (castor bean)
KEGG pathway rcu00902
Organism: Ricinus communis (castor bean) (Eukaryotes > Plants > Eudicots > Spurge family)
Derived from the reference map by orthology, which does not show that the pathway is active here.
Class: Metabolism > Metabolism of terpenoids and polyketides

Reactions:
(6E)-8-Hydroxygeraniol => (6E)-8-Oxogeranial. (6E)-8-Hydroxygeraniol + 2 NADP+ <=> (6E)-8-Oxogeranial + 2 NADPH + 2 H+ (R08499, EC 1.1.1.324). Catalysed by 8-hydroxygeraniol dehydrogenase: 8261810, 8260964, 8260966.
Geranyl diphosphate => (S)-Limonene. Geranyl diphosphate <=> (S)-Limonene + Diphosphate (R02013, EC 4.2.3.16). Catalysed by (+)-alpha-terpineol/(4S)-limonene synthase: 8276874.
(-)-Menthone => (+)-Neomenthol. (+)-Neomenthol + NADP+ <=> (-)-Menthone + NADPH + H+ (R02548, EC 1.1.1.208). Catalysed by (+)-neomenthol dehydrogenase: 8261842, 8267281, 8261843, 8261841.
Geranyl diphosphate => (+)-Linalool. Geranyl diphosphate + H2O <=> (+)-Linalool + Diphosphate (R07631, EC 4.2.3.25). Catalysed by (3S)-linalool synthase: 8267425.
